Organism: Actinidia chinensis
Source: MapMan bin assignment (PLAZA 5.0)

Genes assigned to this bin (14):
Actinidia07465, Actinidia11649, Actinidia13444, Actinidia15308, Actinidia15347, Actinidia16038, Actinidia19937, Actinidia22527, Actinidia23136, Actinidia23137, Actinidia23814, Actinidia29483, Actinidia34520, Actinidia36573

MapMan bin: Vesicle trafficking > post-Golgi trafficking > clathrin coated vesicle (CCV) machinery > CCV accessory factor activities > clathrin uncoating protein (AUL)
Identifier: 22.3.1.8.4
Parent bin: Vesicle trafficking > post-Golgi trafficking > clathrin coated vesicle (CCV) machinery > CCV accessory factor activities
